Nfya
Organism: Rattus norvegicus (translated from human by orthology)
Identifier: P18576
Protein name: Nuclear transcription factor Y subunit alpha

Regulation collected from pathway and interaction resources:
1. Phosphorylation at Ser314 by Cdk2 [SIGNOR; PMID 12857729]
2. Phosphorylation at Ser320 by Cdk2 [HPRD, KEA, PhosphoSite, SIGNOR, phosphoELM; PMID 12857729, 18669648, 20068231]; Cdk2 [SIGNOR; PMID 12857729]